# Multi-process regulation > phosphatidylinositol and inositol phosphate system > biosynthesis > phosphatidylinositol synthase (PIS)

Organism: Vanilla planifolia
Source: MapMan bin assignment (PLAZA 5.0)

Genes assigned to this bin (1):
- HPP92_004513

Identifier: 27.5.1.1
Parent bin: Multi-process regulation > phosphatidylinositol and inositol phosphate system > biosynthesis
